Organism: Ziziphus jujuba
Source: PlantRegMap
Method: promoter motif matches that lie in conserved elements or pass the FunTFBS conservation filter

Targets with a functional binding site (FunTFBS) (42):
LOC107404623, LOC107405310, LOC107405536, LOC107406332, LOC107407548, LOC107411842, LOC107411908, LOC107412170, LOC107412695, LOC107415029, LOC107415997, LOC107416636, LOC107417222, LOC107417835, LOC107418892, LOC107418927, LOC107420219, LOC107420225, LOC107420539, LOC107420741, LOC107422240, LOC107422366, LOC107423544, LOC107423686, LOC107423787,
LOC107423790, LOC107425089, LOC107425211, LOC107425903, LOC107426329, LOC107428282, LOC107430234, LOC107431185, LOC107432283, LOC107433023, LOC107433131, LOC107433174, LOC107433728, LOC107434209, LOC107434912, LOC107435532, LOC107435558

Targets with a motif in a conserved element (165):
LOC107434234, LOC107421289, LOC107410562, LOC107428350, LOC107426810, LOC107422948, TRNAG-GCC, LOC107418807, LOC107423576, LOC107414676, LOC107410538, LOC107406722, LOC107412692, LOC107423754, LOC107418674, LOC107433910, LOC107413162, LOC107426136, LOC107429135, LOC107405090, LOC107406999, LOC107427270, TRNAR-CCU, LOC107420256, LOC107422241,
LOC107425285, LOC107411258, LOC107434634, LOC107430209, LOC107415122, LOC107435072, LOC107413786, LOC107414555, LOC107420453, LOC107421699, LOC107410540, LOC107429222, LOC107421298, LOC107422448, LOC107428829, LOC107434799, LOC107423071, LOC107413059, LOC107432555, LOC107412503, LOC107404189, LOC107426148, LOC107406215, LOC107413535, LOC107415951,
LOC107412120, LOC107427066, LOC107423002, LOC107434301, LOC107412538, LOC107427384, LOC107424632, LOC107431537, LOC107428109, LOC107429853, LOC107427232, LOC107421757, LOC107420199, LOC107431635, LOC107419116, LOC107415089, LOC107415689, LOC107412953, LOC107405268, LOC107433825, LOC107403540, LOC107405058, LOC107427154, LOC107420273, LOC107404222,
LOC107422670, LOC107420880, LOC107415500, LOC107411058, LOC107411014, LOC107405512, LOC107433956, LOC107431747, LOC107412551, LOC107418366, LOC107404515, LOC107407061, LOC107414644, LOC107415357, LOC107414716, LOC107411024, LOC107416963, LOC107422238, LOC107418379, LOC107426725, LOC107406992, LOC107419959, LOC107426857, LOC107432808, LOC107415091,
LOC107406601, LOC107428958, LOC107403270, LOC107429614, LOC107435988, LOC107413917, LOC107411095, LOC107430726, LOC107425810, LOC107414902, LOC107421669, LOC107424009, LOC107413694, LOC107420245, LOC107414704, LOC107432345, LOC107435481, LOC107432404, LOC107405772, LOC107412453, LOC107420482, LOC107420416, LOC107404869, LOC107428605, LOC107420914,
LOC107406488, LOC107411154, LOC107432628, LOC107416870, LOC107428738, LOC107406940, LOC107414273, LOC107423536, LOC107425785, LOC107435943, LOC107416134, LOC107412294, LOC107420091, LOC107427351, LOC107418723, LOC107410926, LOC107420773, LOC107411056, LOC107421097, LOC107426996, LOC107424501, LOC107403787, LOC107411473, LOC107421373, LOC107435440,
LOC107404611, LOC107406338, LOC107405232, LOC107414542, LOC107404865, LOC107434185, LOC107433390, LOC107434179, LOC107423453, LOC107426796, LOC107418479, TRNAN-GUU, LOC107415015, LOC107420934, TRNAP-UGG

Regulon: LOC107433205 targets
